A KEGG organism pathway
Organism: Echinops telfairi (small Madagascar hedgehog) (Eukaryotes > Animals > Mammals > other Eutheria)
Projected from a reference pathway through KEGG orthologs, so not all of it need apply to this organism.

## Reaction sequence 1
(1) Pantothenate => D-4'-Phosphopantothenate. ATP + Pantothenate <=> ADP + D-4'-Phosphopantothenate (R03018, EC 2.7.1.33). Catalysed by type II pantothenate kinase: PANK2 (101655393), PANK3 (101656313), PANK1 (101664628).
(2) D-4'-Phosphopantothenate => (R)-4'-Phosphopantothenoyl-L-cysteine. ATP + D-4'-Phosphopantothenate + L-Cysteine <=> AMP + Diphosphate + (R)-4'-Phosphopantothenoyl-L-cysteine (R04230, EC 6.3.2.51). Catalysed by phosphopantothenate---cysteine ligase (ATP): PPCS (101661629).
(3) (R)-4'-Phosphopantothenoyl-L-cysteine => Pantetheine 4'-phosphate. (R)-4'-Phosphopantothenoyl-L-cysteine <=> Pantetheine 4'-phosphate + CO2 (R03269, EC 4.1.1.36). Catalysed by phosphopantothenoylcysteine decarboxylase: PPCDC (101664058).
(4) Pantetheine 4'-phosphate <=> Dephospho-CoA. ATP + Pantetheine 4'-phosphate <=> Diphosphate + Dephospho-CoA (R03035, EC 2.7.7.3). Catalysed by phosphopantetheine adenylyltransferase / dephospho-CoA kinase: COASY (101662897).
(5) Dephospho-CoA => CoA. ATP + Dephospho-CoA <=> ADP + CoA (R00130, EC 2.7.1.24). Catalysed by phosphopantetheine adenylyltransferase / dephospho-CoA kinase: COASY.

## Reaction sequence 2
(1) Uracil <=> 5,6-Dihydrouracil. 5,6-Dihydrouracil + NADP+ <=> Uracil + NADPH + H+ (R00978, EC 1.3.1.2). Catalysed by dihydropyrimidine dehydrogenase (NADP+): DPYD (101648630).
(2) 5,6-Dihydrouracil => 3-Ureidopropionate. 5,6-Dihydrouracil + H2O <=> 3-Ureidopropionate (R02269, EC 3.5.2.2). Catalysed by dihydropyrimidinase: DPYS (101638528).
(3) 3-Ureidopropionate => beta-Alanine. 3-Ureidopropionate + H2O <=> beta-Alanine + CO2 + Ammonia (R00905, EC 3.5.1.6). Catalysed by beta-ureidopropionase: UPB1 (101650412).
(4) New starting compound: Thymine => (R)-5,6-Dihydrothymine. (R)-5,6-Dihydrothymine + NADP+ <=> Thymine + NADPH + H+ (R01415, EC 1.3.1.2). Catalysed by dihydropyrimidine dehydrogenase (NADP+): DPYD.
(5) (R)-5,6-Dihydrothymine => (R)-3-Ureidoisobutyrate. (R)-5,6-Dihydrothymine + H2O <=> (R)-3-Ureidoisobutyrate (R03055, EC 3.5.2.2). Catalysed by dihydropyrimidinase: DPYS.
(6) (R)-3-Ureidoisobutyrate => (R)-3-Amino-2-methylpropanoate. (R)-3-Ureidoisobutyrate + H2O <=> (R)-3-Amino-2-methylpropanoate + CO2 + Ammonia (R04666, EC 3.5.1.6). Catalysed by beta-ureidopropionase: UPB1.

## Further reactions
  L-Valine <=> 3-Methyl-2-oxobutanoic acid. L-Valine + 2-Oxoglutarate <=> 3-Methyl-2-oxobutanoic acid + L-Glutamate (R01214, EC 2.6.1.42). Catalysed by branched-chain amino acid aminotransferase: BCAT2 (101649521), BCAT1 (101663483).
  L-Aspartate => beta-Alanine. L-Aspartate <=> beta-Alanine + CO2 (R00489, EC 4.1.1.11). Catalysed by sulfinoalanine decarboxylase / aspartate 1-decarboxylase: CSAD (101653071), GADL1 (101661091).
  3-Aminopropanal => beta-Alanine. 3-Aminopropanal + NAD+ + H2O <=> beta-Alanine + NADH + H+ (R00904, EC 1.2.1.3). Catalysed by aldehyde dehydrogenase (NAD+): ALDH16A1 (101655463), ALDH1B1 (101655579), ALDH2 (101657123), ALDH3A2 (101658251).
  Pantetheine 4'-phosphate <=> Dephospho-CoA. Dephospho-CoA + H2O <=> Pantetheine 4'-phosphate + AMP (R03036, EC 3.6.1.9). Catalysed by ectonucleotide pyrophosphatase/phosphodiesterase family member 1/3: ENPP3 (101661081), ENPP1 (101661396).
  CoA + Apo-[acyl-carrier protein] => Acyl-carrier protein + Adenosine 3',5'-bisphosphate. CoA + Apo-[acyl-carrier protein] <=> Adenosine 3',5'-bisphosphate + Acyl-carrier protein (R01625, EC 2.7.8.-). Catalysed by 4'-phosphopantetheinyl transferase: 101639143, AASDHPPT (101650985).
  Pantetheine => Pantetheine 4'-phosphate. ATP + Pantetheine <=> ADP + Pantetheine 4'-phosphate (R02971, EC 2.7.1.33). Catalysed by type II pantothenate kinase: PANK2, PANK3, PANK1.
  Pantetheine => Pantothenate. Pantetheine + H2O <=> Pantothenate + Cysteamine (R02973, EC 3.5.1.92). Catalysed by pantetheine hydrolase: VNN2 (101650218), VNN1 (101650530), 101657922.
  N-((R)-Pantothenoyl)-L-cysteine => (R)-4'-Phosphopantothenoyl-L-cysteine. ATP + N-((R)-Pantothenoyl)-L-cysteine <=> ADP + (R)-4'-Phosphopantothenoyl-L-cysteine (R04391, EC 2.7.1.33). Catalysed by type II pantothenate kinase: PANK2, PANK3, PANK1.

Name of this pathway: Pantothenate and CoA biosynthesis - Echinops telfairi (small Madagascar hedgehog)
KEGG pathway etf00770
Class: Metabolism > Metabolism of cofactors and vitamins

## Modules complete in this genome
  Pyrimidine degradation, uracil => beta-alanine, thymine => 3-aminoisobutanoate (M00046)
  Coenzyme A biosynthesis, pantothenate => CoA (M00120)
